Heme biosynthesis in Flaviflexus salsibiostraticola KCTC 33148

Genome GCF_003952265.1 (Actinomycetota); 9 of 14 orthologous groups present.

- GlnS, Glutamyl-tRNA synthetase (COG0008; EC 6.1.1.17): EJO69_RS04240 (WP_126039621.1, 500 aa), EJO69_RS07475 (WP_126040671.1, 304 aa)
  tRNA(Glu) + L-glutamate + ATP = L-glutamyl-tRNA(Glu) + AMP + diphosphate
- HemA, Glutamyl-tRNA reductase (COG0373; EC 1.2.1.70): EJO69_RS07185 (WP_126040583.1, 432 aa)
  (S)-4-amino-5-oxopentanoate + tRNA(Glu) + NADP(+) = L-glutamyl-tRNA(Glu) + NADPH + H(+)
- HemL, Glutamate-1-semialdehyde aminotransferase (COG0001; EC 5.4.3.8): EJO69_RS07215 (WP_245993559.1, 431 aa)
  (S)-4-amino-5-oxopentanoate = 5-aminolevulinate
- HemB, Delta-aminolevulinic acid dehydratase (porphobilinogen synthase) (COG0113; EC 4.2.1.24): EJO69_RS07210 (WP_126040593.1, 310 aa)
  2 5-aminolevulinate = porphobilinogen + 2 H2O + H(+)
- HemC, Porphobilinogen deaminase (COG0181; EC 2.5.1.61): EJO69_RS07165 (WP_126040580.1, 265 aa), EJO69_RS07200 (WP_164519902.1, 288 aa)
  4 porphobilinogen + H2O = hydroxymethylbilane + 4 NH4(+)
- HemD, Uroporphyrinogen-III synthase (COG1587; EC 4.2.1.75): EJO69_RS07205 (WP_126040591.1, 226 aa)
  hydroxymethylbilane = uroporphyrinogen III + H2O
- HemE, Uroporphyrinogen-III decarboxylase (COG0407; EC 4.1.1.37): EJO69_RS07190 (WP_211331379.1, 331 aa)
  uroporphyrinogen III + 4 H(+) = coproporphyrinogen III + 4 CO2
- HemN, Coproporphyrinogen III oxidase, SAM-dependent (COG0635; EC 1.3.98.3): EJO69_RS03670 (WP_126039359.1, 410 aa)
  coproporphyrinogen III + 2 S-adenosyl-L-methionine = protoporphyrinogen IX + 2 5'-deoxyadenosine + 2 L-methionine + 2 CO2
- FldA, Protoporphyrinogen IX dehydrogenase (menaquionone) (COG0716; EC 1.3.5.3): EJO69_RS05155 (WP_126039924.1, 159 aa)
  protoporphyrinogen IX + 3 a quinone = protoporphyrin IX + 3 a quinol
Not found in this genome: HemF (COG0408), HemY (COG1232), HemJ (COG1981), HemH (COG0276), CysG2 (COG1648)
